CMP-3-deoxy-D-manno-octulosonate biosynthesis in Pseudomonas simiae

Class: Nucleotide-sugar biosynthesis. Proteins placed by automatic annotation (unreviewed entries).

Sub-pathway: CMP-3-deoxy-D-manno-octulosonate from 3-deoxy-D-manno-octulosonate and CTP
Step 1 of 1: 3-deoxy-manno-octulosonate cytidylyltransferase (EC 2.7.7.38). Genes: kdsB (PS417_16325, A0A1N7UMH8)
  3-deoxy-alpha-D-manno-oct-2-ulosonate + CTP = CMP-3-deoxy-beta-D-manno-octulosonate + diphosphate [RHEA:23448]
